Organism: Mycobacterium pseudokansasii. Proteins placed by automatic annotation (unreviewed entries).

Member: cytochrome-c oxidase (EC 7.1.1.9). Genes: ctaD_1 (LAUMK142_01679, A0A498QL11), ctaD_2 (LAUMK142_03431, A0A498QYQ8)
  4 Fe(II)-[cytochrome c] + O2 + 8 H(+)(in) = 4 Fe(III)-[cytochrome c] + 2 H2O + 4 H(+)(out) [RHEA:11436]

Pathway: oxidative phosphorylation (energy metabolism) in Mycobacterium pseudokansasii.
